# Amino acid metabolism > degradation > branched-chain amino acid > leucine

Organism: Carpinus fangiana
Source: MapMan bin assignment (PLAZA 5.0)

Amino acid metabolism > degradation > branched-chain amino acid > leucine > methylcrotonoyl-CoA carboxylase heterodimer (3):
- Cfa004529
- Cfa006179
- Cfa021451

Amino acid metabolism > degradation > branched-chain amino acid > leucine > hydroxymethylglutaryl-CoA lyase (2):
- Cfa009901
- Cfa019989

Identifier: 4.2.7.5
Parent bin: Amino acid metabolism > degradation > branched-chain amino acid
Child terms with annotated genes: Amino acid metabolism > degradation > branched-chain amino acid > leucine > methylcrotonoyl-CoA carboxylase heterodimer (3); Amino acid metabolism > degradation > branched-chain amino acid > leucine > hydroxymethylglutaryl-CoA lyase (2)
